MapMan bin: Nutrient uptake > phosphorus assimilation > phosphate signalling > transcription factor (PHR1)
Species: Fragaria vesca
Database: MapMan bin assignment (PLAZA 5.0)
Identifier: 25.3.1.1
Parent bin: Nutrient uptake > phosphorus assimilation > phosphate signalling

Genes assigned to this bin (2):
- FvH4_2g20730
- FvH4_4g15780
